A KEGG organism pathway
Organism: Paenalkalicoccus suaedae (Prokaryotes > Bacteria > Bacilli > Paenalkalicoccus)
Projected from a reference pathway through KEGG orthologs, so not all of it need apply to this organism.

## Reactions
UDP-glucose => UDP-glucuronate. UDP-glucose + H2O + 2 NAD+ <=> UDP-glucuronate + 2 NADH + 2 H+ (R00286, EC 1.1.1.22). Catalysed by UDPglucose 6-dehydrogenase: FLK61_38975.
beta-D-Glucuronoside => D-Glucuronate. H2O + beta-D-Glucuronoside <=> D-Glucuronate + Alcohol (R01478, EC 3.2.1.31). Catalysed by beta-glucuronidase: uidA (FLK61_38420).
Ascorbate => L-Ascorbate 6-phosphate. Protein N(pi)-phospho-L-histidine + Ascorbate <=> Protein histidine + L-Ascorbate 6-phosphate (R07671, EC 2.7.1.194). Catalysed by ascorbate PTS system EIIA or EIIAB component: FLK61_38790, FLK61_39360; ascorbate PTS system EIIB component: FLK61_23670, FLK61_39355; ascorbate PTS system EIIC component: FLK61_23665, FLK61_39350.
L-Ribulose 5-phosphate <=> D-Xylulose 5-phosphate (R05850, EC 5.1.3.4). Catalysed by L-ribulose-5-phosphate 4-epimerase: FLK61_40190.
L-Galactose => L-Galactono-1,4-lactone. L-Galactose + NAD+ <=> L-Galactono-1,4-lactone + NADH + H+ (R07675, EC 1.1.1.122). Catalysed by D-threo-aldose 1-dehydrogenase: FLK61_26680.
D-Glucuronolactone <=> D-Glucarate. D-Glucuronolactone + NAD+ + 2 H2O <=> D-Glucarate + NADH + H+ (R02957, EC 1.2.1.3). Catalysed by aldehyde dehydrogenase (NAD+): FLK61_27820.
2,5-Dioxopentanoate <=> 2-Oxoglutarate. 2,5-Dioxopentanoate + NADP+ + H2O <=> 2-Oxoglutarate + NADPH + H+ (R00264, EC 1.2.1.3). Catalysed by aldehyde dehydrogenase (NAD+): FLK61_27820.

This pathway is Ascorbate and aldarate metabolism - Paenalkalicoccus suaedae.
KEGG pathway psua00053
Class: Metabolism > Carbohydrate metabolism

## Modules complete in this genome
UDP-GlcA/GalA biosynthesis, UDP-Glc => UDP-GlcA => UDP-GalA (M00999)
